Glyoxylate and dicarboxylate metabolism in Alicyclobacillus acidoterrestris ATCC 49025
Subsystem of EMBL GEMs Alicyclobacillus acidoterrestris ATCC 49025, a genome-scale metabolic model of Alicyclobacillus acidoterrestris ATCC 49025. It holds 3 reactions and 3 genes.
The model file names no subsystems; reactions are grouped by the subsystem or pathway that their identifiers have in BiGG, VMH, KEGG or MetaCyc, so a group may be only a fragment of its pathway.

1. Glyoxylate oxidase (GLXO1)
   Glyoxylate + H2O + NAD+ → 2 H+ + NADH + Oxalate  (cytosol)
   Genes: WP_021295807.1 or WP_021298370.1

2. Glycine oxidase (GLYO1), EC 1.4.3.19, 1.4.3.3
   Glycine + H2O + O2 → Glyoxylate + Hydrogen peroxide + Ammonium  (cytosol)
   Genes: WP_051189676.1

3. Serine-glyoxilate aminotransferase (SPT_syn), EC 2.6.1.45
   Glyoxylate + L-Serine ⇌ Glycine + Hydroxypyruvate  (cytosol)

Genes: WP_021295807.1, WP_021298370.1, WP_051189676.1